# Nucleotide excision repair - Paenacidovorax monticola
KEGG pathway amon03420
Organism: Paenacidovorax monticola (Prokaryotes > Bacteria > Betaproteobacteria > Paenacidovorax)
Genes are placed on KEGG's reference pathway by orthology. The organism may not use every step.
Class: Genetic Information Processing > Replication and repair

[Genes]
* uvrA (H9L24_16380): excinuclease ABC subunit UvrA [K03701]
* uvrB (H9L24_05265): excinuclease ABC subunit UvrB [K03702]
* uvrC (H9L24_01260): excinuclease ABC subunit UvrC [K03703]
* H9L24_10075: UvrD-helicase domain-containing protein [K03657; EC 5.6.2.4]
* polA (H9L24_10020): DNA polymerase I [K02335; EC 2.7.7.7]
* ligA (H9L24_04260): NAD-dependent DNA ligase LigA [K01972; EC 6.5.1.2]
